Methionine Metabolism in Neomegalonema perideroedes DSM 15528
Subsystem of EMBL GEMs Neomegalonema perideroedes DSM 15528, a genome-scale metabolic model of Neomegalonema perideroedes DSM 15528. It holds 15 reactions and 12 genes.
The model file names no subsystems; reactions are grouped by the subsystem or pathway that their identifiers have in BiGG, VMH, KEGG or MetaCyc, so a group may be only a fragment of its pathway.

reaction | equation | compartment | EC | gene rule | PMID
HSERTA: Homoserine O trans acetylase | Acetyl-CoA + L-Homoserine ⇌ CoA + O Acetyl L homoserine | cytosol | 2.3.1.31 | WP_018632302.1 or WP_018633037.1 | -
AHSERL2: O acetylhomoserine  thiol  lyase | Hydrogen sulfide + O Acetyl L homoserine → Acetate + H+ + L-Homocysteine | cytosol | 2.5.1.49 | WP_018632302.1 | -
AHCi: Adenosylhomocysteinase | S-Adenosyl-L-homocysteine + H2O ⇌ Adenosine + L-Homocysteine | cytosol | 3.3.1.1 | WP_018633571.1 | -
METS: Methionine synthase | 5-Methyltetrahydrofolate + L-Homocysteine → H+ + L-Methionine + 5,6,7,8-Tetrahydrofolate | cytosol | 2.1.1.13 | WP_018632396.1 or WP_018633715.1 or WP_096777649.1 | -
METAT: Methionine adenosyltransferase | ATP + H2O + L-Methionine → S-Adenosyl-L-methionine + Phosphate + Diphosphate | cytosol | 2.5.1.6 | WP_018633572.1 | -
CYTOM: Cytosine 5 methyltransferase | S-Adenosyl-L-methionine + Cytosine ⇌ S-Adenosyl-L-homocysteine + H+ + 5-Methylcytosine | cytosol | 2.1.1.37 | - | -
METOX1s: Methionine oxidation (spontaneous) | Hydrogen peroxide + L-Methionine → H2O + L-Methionine Sulfoxide | cytosol | - | none (spontaneous) | -
METSOXR1: L-methionine-S-oxide reductase | L-Methionine Sulfoxide + Reduced thioredoxin → H2O + L-Methionine + Oxidized thioredoxin | cytosol | 1.8.4.14 | (WP_018632297.1 and WP_018632321.1) or (WP_018632297.1 and WP_018632404.1) | -
METOX2s: Methionine oxidation 2 (spontaneous) | Hydrogen peroxide + L-Methionine → H2O + L-methionine-R-sulfoxide | cytosol | - | none (spontaneous) | -
METSOXR2: L-methionine-R-sulfoxide reductase | L-methionine-R-sulfoxide + Reduced thioredoxin → H2O + L-Methionine + Oxidized thioredoxin | cytosol | 1.8.4.14 | WP_018633362.1 or (WP_018632321.1 and WP_018633362.1) or (WP_018632404.1 and WP_018633362.1) | -
METS_1: METS | 5-Methyltetrahydrofolate + L-Homocysteine → L-Methionine + 5,6,7,8-Tetrahydrofolate | cytosol | 2.1.1.13 | WP_096777649.1 | -
HSST: Homoserine O-succinyltransferase | L-Homoserine + Succinyl-CoA → CoA + O-Succinyl-L-homoserine | cytosol | 2.3.1.46 | - | -
SHSL1: O-succinylhomoserine lyase (L-cysteine) | L-Cysteine + O-Succinyl-L-homoserine → L-Cystathionine + H+ + Succinate | cytosol | 2.5.1.48 | WP_018632302.1 | -
CYSTL: Cystathionine b-lyase | L-Cystathionine + H2O → L-Homocysteine + Ammonium + Pyruvate | cytosol | 4.4.1.8 | WP_020607768.1 | -
SHSL2r: O-succinylhomoserine lyase (H2S) | Hydrogen sulfide + O-Succinyl-L-homoserine → H+ + L-Homocysteine + Succinate | cytosol | 2.5.1.48 | WP_018632302.1 | -